Cellular respiration > oxidative phosphorylation > NADH dehydrogenase complex > non-core modules > beta subcomplex > component NDUFB7
Selaginella moellendorffii, MapMan bin assignment (PLAZA 5.0)

Identifier: 2.4.1.4.2.5
Parent bin: Cellular respiration > oxidative phosphorylation > NADH dehydrogenase complex > non-core modules > beta subcomplex

Genes assigned to this bin (1):
- SMO356G0087
